D-galactose degradation I (Leloir pathway)

Organism: Cicer arietinum ICC4958
Source: Carietinum_icc4958Cyc enzyme list, placed on PMN pathways by enzyme name (computationally predicted pathway/genome database)

Identifier: PWY-6317
Synonyms: Leloir pathway
Pathway class: Galactose Degradation
Linked pathways: β-D-galactopyranose -> lactose degradation III; α-D-glucopyranose 1-phosphate -> glucose and glucose-1-phosphate degradation; D-glucopyranose 6-phosphate -> glycolysis I (from glucose 6-phosphate)
Evidence in the reference record: experimental

Summary (from the reference record of this pathway):
Summary from MetaCyc: The enzymes of the Leloir pathway (here named galactose degradation I (Leloir pathway)) catalyze the conversion of D-galactose to the more metabolically versatile D-glucopyranose 6-phosphate. This pathway is required since galactose itself cannot be used for glycolysis directly. In most organisms five enzymes are required to catalyze this conversion: a galactose-1-epimerase, a galactokinase, a galactose-1-phosphate uridylyltransferase, a UDP-glucose 4-epimerase, and a β-phosphoglucomutase. Galactose-1-epimerase participates by producing the galactokinase substrate α-D-galactose from its β-anomer [PMID 8647345]. The only product of this pathway is β-D-glucose 6-phosphate. The other product, UDP-α-D-glucose, is consumed by galactose-1-phosphate uridylyltransferase, forming a cycle. The cycle requires an initial amount of UDP-α-D-glucose, which is produced by EC 2.7.7.9, UTP—glucose-1-phosphate uridylyltransferase. The only difference between this pathway and the one described in D-galactose degradation V (Leloir pathway) is at the end of the pathway. Here α-D-glucose 1-phosphate first mutarotates spontaneously to form β-D-glucose 1-phosphate, which is converted to β-D-glucose 6-phosphate by EC 5.4.2.6, β-phosphoglucomutase. In D-galactose degradation V (Leloir pathway) α-D-glucose 1-phosphate is converted directly to D-glucopyranose 6-phosphate by the action of EC 5.4.2.2, phosphoglucomutase (α-D-glucose-1,6-bisphosphate-dependent) or EC 5.4.2.5, phosphoglucomutase (glucose-cofactor).

Steps:
1. UDP-α-D-galactose <=> UDP-α-D-glucose (EC 5.1.3.2; UDPGLUCEPIM-RXN)
   enzyme: UDP-glucose 4-epimerase, encoded by Ca_13344, Ca_15567, Ca_15779, Ca_08653, Ca_21927
   follows step 4
2. β-D-galactopyranose => α-D-galactopyranose (EC 5.1.3.3; ALDOSE1EPIM-RXN)
   enzyme: aldose 1-epimerase, encoded by Ca_05819, Ca_13626, Ca_22897
3. α-D-galactopyranose + ATP => H+ + α-D-galactose 1-phosphate + ADP (EC 2.7.1.6; GALACTOKIN-RXN)
   enzyme: galactokinase, encoded by Ca_29212, Ca_21927
4. UDP-α-D-glucose + α-D-galactose 1-phosphate => UDP-α-D-galactose + α-D-glucopyranose 1-phosphate (EC 2.7.7.12; GALACTURIDYLYLTRANS-RXN)
   enzyme: UDP-glucose:alpha-D-galactose-1-phosphate uridylyltransferase, encoded by Ca_04622, Ca_04623
   follows step 1
5. α-D-glucopyranose 1-phosphate <=> D-glucopyranose 6-phosphate (EC 5.4.2.2; PHOSPHOGLUCMUT-RXN)
   enzyme: phosphoglucomutase, encoded by Ca_15468, Ca_28733, Ca_16903, Ca_10179, Ca_10415

Genes (16): Ca_13344, Ca_15567, Ca_15779, Ca_08653, Ca_21927, Ca_05819, Ca_13626, Ca_22897, Ca_29212, Ca_04622, Ca_04623, Ca_15468, Ca_28733, Ca_16903, Ca_10179, Ca_10415
